# Protein modification > methylation > glutamate O-carboxy-methyltransferase

Organism: Lupinus albus
Source: MapMan bin assignment (PLAZA 5.0)

Genes assigned to this bin (1):
- Lalb_Chr25g0285321

Identifier: 18.10.1
Parent bin: Protein modification > methylation
